# Protein modification > phosphorylation > protein serine/threonine phosphatase superfamily > PPP Fe-Zn-dependent phosphatase families > PP2A-class  phosphatase complexes > scaffold component A

Organism: Gossypium hirsutum
Source: MapMan bin assignment (PLAZA 5.0)

Genes assigned to this bin (11):
Gohir.D08G106400, Gohir.A13G053582, Gohir.A08G094486, Gohir.A12G168500, Gohir.A11G005800, Gohir.D11G004900, Gohir.D08G106500, Gohir.D12G172100, Gohir.D13G071000, Gohir.D12G266300, Gohir.A12G266100

Identifier: 18.4.25.1.2.1
Parent bin: Protein modification > phosphorylation > protein serine/threonine phosphatase superfamily > PPP Fe-Zn-dependent phosphatase families > PP2A-class  phosphatase complexes
